Cofactor and Prosthetic Group Biosynthesis in Flavisolibacter ginsengisoli DSM 18119
Subsystem of EMBL GEMs Flavisolibacter ginsengisoli DSM 18119, a genome-scale metabolic model of Flavisolibacter ginsengisoli DSM 18119. It holds 103 reactions and 85 genes.
The model file names no subsystems; reactions are grouped by the subsystem or pathway that their identifiers have in BiGG, VMH, KEGG or MetaCyc, so a group may be only a fragment of its pathway.

reaction | equation | compartment | EC | gene rule | PMID
ADCS: 4-amino-4-deoxychorismate synthase | Chorismate + L-Glutamine -> 4-amino-4-deoxychorismate + L-Glutamate | cytosol | 2.6.1.85 | WP_072834204.1 and WP_072835726.1 | -
ADCL: 4-aminobenzoate synthase | 4-amino-4-deoxychorismate -> 4-Aminobenzoate + H+ + Pyruvate | cytosol | 4.1.3.38 | WP_072834392.1 or WP_084080275.1 | -
DHPS2: Dihydropteroate synthase | 4-Aminobenzoate + 6-hydroxymethyl-dihydropterin pyrophosphate -> Dihydropteroate + Diphosphate | cytosol | 2.5.1.15 | WP_072834455.1 | -
DHFS: Dihydrofolate synthase | ATP + Dihydropteroate + L-Glutamate -> ADP + 7,8-Dihydrofolate + H+ + Phosphate | cytosol | 6.3.2.17 | WP_072835376.1 | -
DHFR: Dihydrofolate reductase | 7,8-Dihydrofolate + H+ + NADPH <-> NADP+ + 5,6,7,8-Tetrahydrofolate | cytosol | 1.5.1.3 | WP_084079757.1 | -
DXPS: 1-deoxy-D-xylulose 5-phosphate synthase | Glyceraldehyde 3-phosphate + H+ + Pyruvate -> CO2 + 1-deoxy-D-xylulose 5-phosphate | cytosol | 2.2.1.7 | WP_072834189.1 | -
DXPRIi: 1-deoxy-D-xylulose reductoisomerase | 1-deoxy-D-xylulose 5-phosphate + H+ + NADPH -> 2-C-methyl-D-erythritol 4-phosphate + NADP+ | cytosol | 1.1.1.267 | WP_072833659.1 | -
MEPCT: 2-C-methyl-D-erythritol 4-phosphate cytidylyltransferase | 2-C-methyl-D-erythritol 4-phosphate + CTP + H+ -> 4-(cytidine 5'-diphospho)-2-C-methyl-D-erythritol + Diphosphate | cytosol | 2.7.7.60 | WP_072836492.1 | -
CDPMEK: 4-(cytidine 5'-diphospho)-2-C-methyl-D-erythritol kinase | 4-(cytidine 5'-diphospho)-2-C-methyl-D-erythritol + ATP -> 2-phospho-4-(cytidine 5'-diphospho)-2-C-methyl-D-erythritol + ADP + H+ | cytosol | 2.7.1.148 | WP_072835891.1 | -
MECDPS: 2-C-methyl-D-erythritol 2,4-cyclodiphosphate synthase | 2-phospho-4-(cytidine 5'-diphospho)-2-C-methyl-D-erythritol -> 2-C-methyl-D-erythritol 2,4-cyclodiphosphate + CMP | cytosol | 4.6.1.12 | WP_072835566.1 | -
PDX5PS: Pyridoxine 5'-phosphate synthase | 1-deoxy-D-xylulose 5-phosphate + NAD+ + O-Phospho-4-hydroxy-L-threonine -> CO2 + H+ + 2 H2O + NADH + Pyridoxine 5'-phosphate + Phosphate | cytosol | - | WP_072833498.1 and WP_072836352.1 | -
PDX5POi: Pyridoxine 5'-phosphate oxidase | O2 + Pyridoxine 5'-phosphate -> Hydrogen peroxide + Pyridoxal 5'-phosphate | cytosol | 1.4.3.5 | WP_072835260.1 | -
ALATA_D2: D-alanine transaminase | D-Alanine + Pyridoxal 5'-phosphate -> Pyridoxamine 5'-phosphate + Pyruvate | cytosol | - | WP_072836770.1 | -
HYPOE: Hypothetical enyme | H2O + Pyridoxamine 5'-phosphate -> Phosphate + Pyridoxamine | cytosol | 3.1.3.74 | - | -
PYAM5PO: Pyridoxamine 5'-phosphate oxidase | H2O + O2 + Pyridoxamine 5'-phosphate -> Hydrogen peroxide + Ammonium + Pyridoxal 5'-phosphate | cytosol | 1.4.3.5 | WP_072835260.1 | -
ALATA_L2: Alanine transaminase | L-Alanine + Pyridoxal 5'-phosphate -> Pyridoxamine 5'-phosphate + Pyruvate | cytosol | - | WP_072836770.1 | -
GLUTRS: Glutamyl-tRNA synthetase | ATP + L-Glutamate + TRNA (Glu) -> AMP + L-Glutamyl-tRNA(Glu) + Diphosphate | cytosol | 6.1.1.24 | WP_072835576.1 | -
GLUTRR: Glutamyl-tRNA reductase | L-Glutamyl-tRNA(Glu) + H+ + NADPH -> L-Glutamate 1-semialdehyde + NADP+ + TRNA (Glu) | cytosol | 1.2.1.70 | WP_072835600.1 | -
G1SAT: Glutamate-1-semialdehyde aminotransferase | L-Glutamate 1-semialdehyde <-> 5-Amino-4-oxopentanoate | cytosol | 5.4.3.8 | WP_072833992.1 or WP_072835606.1 | -
PPBNGS: Porphobilinogen synthase | 2 5-Amino-4-oxopentanoate -> H+ + 2 H2O + Porphobilinogen | cytosol | 4.2.1.24 | WP_072835605.1 | -
HMBS: Hydroxymethylbilane synthase | H2O + 4 Porphobilinogen -> Hydroxymethylbilane + 4 Ammonium | cytosol | 4.3.1.8 | WP_072835601.1 | -
UPP3S: Uroporphyrinogen-III synthase | Hydroxymethylbilane -> H2O + Uroporphyrinogen III | cytosol | 4.2.1.75 | - | -
UPP3MT: Uroporphyrinogen methyltransferase | 2 S-Adenosyl-L-methionine + Uroporphyrinogen III -> 2 S-Adenosyl-L-homocysteine + Dihydrosirohydrochlorin + H+ | cytosol | 2.1.1.107 | WP_072833868.1 or WP_072833871.1 | -
SHCHD2: Sirohydrochlorin dehydrogenase (NAD) | Dihydrosirohydrochlorin + NAD+ -> H+ + NADH + Sirohydrochlorin | cytosol | 1.3.1.76 | WP_072833868.1 or WP_072833871.1 | -
SHCHF: Sirohydrochlorin ferrochelatase | Fe2+ + Sirohydrochlorin -> 3 H+ + Siroheme | cytosol | 4.99.1.4 | WP_072833868.1 or WP_072833871.1 | -
UPPDC1: Uroporphyrinogen decarboxylase (uroporphyrinogen III) | 4 H+ + Uroporphyrinogen III -> 4 CO2 + Coproporphyrinogen III | cytosol | 4.1.1.37 | WP_072835603.1 | -
CPPPGO: Coproporphyrinogen oxidase (O2 required) | Coproporphyrinogen III + 2 H+ + O2 -> 2 CO2 + 2 H2O + Protoporphyrinogen IX | cytosol | 1.3.3.3 | WP_072834119.1 or WP_072835604.1 | -
PPPGO: Protoporphyrinogen oxidase (aerobic) | 1.5 O2 + Protoporphyrinogen IX -> 3 H2O + Protoporphyrin | cytosol | 1.3.3.4 | WP_072833508.1 or WP_072835598.1 | -
FCLT: Ferrochelatase | Fe2+ + Protoporphyrin -> 2 H+ + Protoheme | cytosol | 4.99.1.1 | WP_072835599.1 | -
HEMEOS: Heme O synthase | Farnesyl diphosphate + H2O + Protoheme -> Heme O + Diphosphate | cytosol | 2.5.1.- | WP_072834847.1 | -
CPPPGO2: Oxygen Independent coproporphyrinogen-III oxidase | 2 S-Adenosyl-L-methionine + Coproporphyrinogen III -> 2 CO2 + 2 5'-Deoxyadenosine + 2 L-Methionine + Protoporphyrinogen IX | cytosol | 1.3.99.22 | WP_072835557.1 | -
5DOAN: 5'-deoxyadenosine nuclosidase | 5'-Deoxyadenosine + H2O -> 5'-deoxyribose + Adenine | cytosol | - | - | -
OHPBAT: O-Phospho-4-hydroxy-L-threonine:2-oxoglutarate aminotransferase | L-Glutamate + 2-Oxo-3-hydroxy-4-phosphobutanoate <-> 2-Oxoglutarate + O-Phospho-4-hydroxy-L-threonine | cytosol | 2.6.1.52 | - | -
4HTHRS: 4-Hydroxy-L-threonine synthase | H2O + O-Phospho-4-hydroxy-L-threonine -> 4-Hydroxy-L-threonine + Phosphate | cytosol | 4.2.3.1 | WP_072837211.1 | -
4HTHRK: 4-Hydroxy-L-threonine kinase | 4-Hydroxy-L-threonine + ATP -> ADP + H+ + O-Phospho-4-hydroxy-L-threonine | cytosol | 2.7.1 | - | -
AMMQT8_2: S-adenosylmethione:2-demethylmenaquinone methyltransferase | 2-Demethylmenaquinone 8 + S-Adenosyl-L-methionine -> S-Adenosyl-L-homocysteine + H+ + Menaquinone 8 | cytosol | - | WP_072835364.1 or WP_072836056.1 | -
ASP1DC: Aspartate 1-decarboxylase | L-Aspartate + H+ -> Beta-Alanine + CO2 | cytosol | 4.1.1.15 | WP_072834656.1 or WP_072835146.1 | -
PANTS: Pantothenate synthase | Beta-Alanine + ATP + (R)-Pantoate -> AMP + H+ + (R)-Pantothenate + Diphosphate | cytosol | 6.3.2.1 | WP_072834655.1 | -
PNTK: Pantothenate kinase | ATP + (R)-Pantothenate -> D-4'-Phosphopantothenate + ADP + H+ | cytosol | 2.7.1.33 | WP_072837002.1 | -
PPNCL2: Phosphopantothenate-cysteine ligase | D-4'-Phosphopantothenate + CTP + L-Cysteine -> N-((R)-4-Phosphopantothenoyl)-L-cysteine + CMP + H+ + Diphosphate | cytosol | 6.3.2.5 | WP_072836901.1 | -
PPCDC: Phosphopantothenoylcysteine decarboxylase | N-((R)-4-Phosphopantothenoyl)-L-cysteine + H+ -> CO2 + Pantetheine 4'-phosphate | cytosol | 4.1.1.36 | WP_072836901.1 | -
PTPATi: Pantetheine-phosphate adenylyltransferase | ATP + H+ + Pantetheine 4'-phosphate -> Dephospho-CoA + Diphosphate | cytosol | 2.7.7.3 | WP_072835752.1 | -
DPCOAK: Dephospho-CoA kinase | ATP + Dephospho-CoA -> ADP + CoA + H+ | cytosol | 2.7.1.24 | WP_072835862.1 | -
ASPO6: L-aspartate oxidase | L-Aspartate + O2 -> H+ + Hydrogen peroxide + Iminoaspartate | cytosol | 1.4.3.16 | - | -
QULNS: Quinolinate synthase | Dihydroxyacetone phosphate + Iminoaspartate -> 2 H2O + Phosphate + Quinolinate | cytosol | 2.5.1.72 | WP_072836092.1 | -
NNDPR: Nicotinate-nucleotide diphosphorylase (carboxylating) | 2 H+ + 5-Phospho-alpha-D-ribose 1-diphosphate + Quinolinate -> CO2 + Nicotinate D-ribonucleotide + Diphosphate | cytosol | 2.4.2.19 | WP_072834133.1 | -
BTS3r: Biotin synthase | Dethiobiotin + 2 Sulfur <-> Biotin + Hydrogen sulfide | cytosol | 2.8.1.6 | - | -
DB4PS: 3,4-Dihydroxy-2-butanone-4-phosphate synthase | D-Ribulose 5-phosphate -> 3,4-dihydroxy-2-butanone 4-phosphate + Formate + H+ | cytosol | 4.1.99.12 | WP_072836821.1 | -
RBFSa: Riboflavin synthase | 4-(1-D-Ribitylamino)-5-aminouracil + 3,4-dihydroxy-2-butanone 4-phosphate -> 6,7-Dimethyl-8-(1-D-ribityl)lumazine + 2 H2O + Phosphate | cytosol | 2.5.1.78 | WP_072834403.1 or (WP_072834403.1 and WP_072836471.1) | -
RBFSb: Riboflavin synthase | 2 6,7-Dimethyl-8-(1-D-ribityl)lumazine -> 4-(1-D-Ribitylamino)-5-aminouracil + Riboflavin | cytosol | 2.5.1.9 | WP_072834403.1 or (WP_072834403.1 and WP_072836471.1) | -
RBFK: Riboflavin kinase | ATP + Riboflavin -> ADP + FMN + H+ | cytosol | 2.7.1.26 | WP_072835803.1 | -
FMNAT: FMN adenylyltransferase | ATP + FMN + H+ -> FAD + Diphosphate | cytosol | 2.7.7.2 | WP_072835803.1 | -
FMNRx: FMN reductase | FMN + H+ + NADH -> Reduced FMN + NAD+ | cytosol | 1.5.1.42 | WP_072836586.1 or WP_072837178.1 | -
FMNRx2: FMN reductase | FMN + H+ + NADPH -> Reduced FMN + NADP+ | cytosol | 1.5.1.39 | WP_072836586.1 | -
DMPPS: 1-hydroxy-2-methyl-2-(E)-butenyl 4-diphosphate reductase (dmpp) | H+ + 1-hydroxy-2-methyl-2-(E)-butenyl 4-diphosphate + NADH -> Dimethylallyl diphosphate + H2O + NAD+ | cytosol | 1.17.1.2 | WP_072833532.1 | -
DMATT: Dimethylallyltranstransferase | Dimethylallyl diphosphate + Isopentenyl diphosphate -> Geranyl diphosphate + Diphosphate | cytosol | 2.5.1.1 | WP_072834947.1 or WP_072836897.1 | -
GRTT: Geranyltranstransferase | Geranyl diphosphate + Isopentenyl diphosphate -> Farnesyl diphosphate + Diphosphate | cytosol | 2.5.1.10 | WP_072834947.1 or WP_072836897.1 | -
OCTDPS: Octaprenyl pyrophosphate synthase | Farnesyl diphosphate + 5 Isopentenyl diphosphate -> All-trans-Octaprenyl diphosphate + 5 Diphosphate | cytosol | 2.5.1.90 | WP_072836897.1 | -
DHNAOT4: 1,4-dihydroxy-2-naphthoate octaprenyltransferase | 1,4-Dihydroxy-2-naphthoate + H+ + All-trans-Octaprenyl diphosphate -> 2-Demethylmenaquinol 8 + CO2 + Diphosphate | cytosol | 2.5.1.74 | WP_072833828.1 and WP_072834526.1 | -
AMMQLT8: S-adenosylmethione:2-demthylmenaquinole methyltransferase (menaquinone 8) | 2-Demethylmenaquinol 8 + S-Adenosyl-L-methionine -> S-Adenosyl-L-homocysteine + H+ + Menaquinol 8 | cytosol | 2.1.1.163 | WP_072835364.1 or WP_072835558.1 or WP_072836056.1 or WP_072836523.1 | -
UDCPDPS: Undecaprenyl diphosphate synthase | Farnesyl diphosphate + 8 Isopentenyl diphosphate -> 8 Diphosphate + Undecaprenyl diphosphate | cytosol | 2.5.1, 2.5.1.31, 2.5.1. | WP_072836611.1 | -
IPDDI: Isopentenyl-diphosphate D-isomerase | Isopentenyl diphosphate <-> Dimethylallyl diphosphate | cytosol | 5.3.3.2 | WP_084079847.1 | -
E4PD: Erythrose 4-phosphate dehydrogenase | D-Erythrose 4-phosphate + H2O + NAD+ <-> 4-Phospho-D-erythronate + 2 H+ + NADH | cytosol | 1.2.1.72 | - | -
PERD: Erythronate 4-phosphate (4per) dehydrogenase | 4-Phospho-D-erythronate + NAD+ <-> H+ + NADH + 2-Oxo-3-hydroxy-4-phosphobutanoate | cytosol | 1.1.1.290 | WP_072836346.1 | -
GDPDPK: GDP diphosphokinase | ATP + GDP -> AMP + H+ + Guanosine 3',5'-bis(diphosphate) | cytosol | 2.7.6.5 | WP_072834200.1 | -
PPGPPDP: Guanosine-3',5'-bis(diphosphate) 3'-diphosphatase | H2O + Guanosine 3',5'-bis(diphosphate) -> GDP + Diphosphate | cytosol | 3.1.7.2 | WP_072833665.1 | -
GTHOr: Glutathione oxidoreductase | Oxidized glutathione + H+ + NADPH <-> 2 Reduced glutathione + NADP+ | cytosol | 1.8.1.7 | - | -
GTHRDHpp: Glutathione hydralase (periplasmic) | Reduced glutathione + H2O -> Cys-Gly + L-Glutamate | periplasm | 3.4.19, 3.4.19.13 | WP_072833724.1 | -
GTPCI: GTP cyclohydrolase I | GTP + H2O -> 2-Amino-4-hydroxy-6-(erythro-1,2,3-trihydroxypropyl)dihydropteridine triphosphate + Formate + H+ | cytosol | 3.5.4.16 | WP_072836916.1 | -
DNTPPA: Dihydroneopterin triphosphate pyrophosphatase | 2-Amino-4-hydroxy-6-(erythro-1,2,3-trihydroxypropyl)dihydropteridine triphosphate + H2O -> Dihydroneopterin monophosphate + H+ + Diphosphate | cytosol | 3.6.1.67 | WP_072835618.1 or WP_072835753.1 or WP_072836406.1 | -
DNMPPA: Dihydroneopterin monophosphate dephosphorylase | Dihydroneopterin monophosphate + H2O -> Dihydroneopterin + Phosphate | cytosol | 3.6.1.- | WP_072835618.1 or WP_072836406.1 | -
DHNPA2r: Dihydroneopterin aldolase reversible | Dihydroneopterin <-> 6-hydroxymethyl dihydropterin + Glycolaldehyde | cytosol | 4.1.2.25 | WP_072835716.1 | -
HPPK2: 6-hydroxymethyl-dihydropterin pyrophosphokinase | 6-hydroxymethyl dihydropterin + ATP -> 6-hydroxymethyl-dihydropterin pyrophosphate + AMP + H+ | cytosol | 2.7.6.3 | WP_072837106.1 | -
GTPCII2: GTP cyclohydrolase II (25drapp) | GTP + 3 H2O -> 2,5-Diamino-6-(ribosylamino)-4-(3H)-pyrimidinone 5'-phosphate + Formate + 2 H+ + Diphosphate | cytosol | 3.5.4.25 | WP_072836821.1 | -
DHPPDA2: Diaminohydroxyphosphoribosylaminopryrimidine deaminase (25drapp) | 2,5-Diamino-6-(ribosylamino)-4-(3H)-pyrimidinone 5'-phosphate + H+ + H2O -> 5-Amino-6-(5'-phosphoribosylamino)uracil + Ammonium | cytosol | 3.5.4.26 | WP_084079747.1 | -
APRAUR: 5-amino-6-(5-phosphoribosylamino)uracil reductase | 5-Amino-6-(5'-phosphoribosylamino)uracil + H+ + NADPH -> 5-Amino-6-(5'-phosphoribitylamino)uracil + NADP+ | cytosol | 1.1.1.193 | WP_084079747.1 | -
PMDPHT: Pyrimidine phosphatase | 5-Amino-6-(5'-phosphoribitylamino)uracil + H2O -> 4-(1-D-Ribitylamino)-5-aminouracil + Phosphate | cytosol | 3.1.3.- | - | -
GTPDPK: GTP diphosphokinase | ATP + GTP -> AMP + Guanosine 3'-diphosphate 5'-triphosphate + H+ | cytosol | 2.7.6.5 | WP_072834200.1 | -
GDPTPDP: Guanosine 3'-diphosphate 5'-triphosphate 3'-diphosphatase | Guanosine 3'-diphosphate 5'-triphosphate + H2O -> GTP + Diphosphate | cytosol | 3.1.7.2 | WP_072833665.1 | -
IPDPS: 1-hydroxy-2-methyl-2-(E)-butenyl 4-diphosphate reductase (ipdp) | H+ + 1-hydroxy-2-methyl-2-(E)-butenyl 4-diphosphate + NADH -> H2O + Isopentenyl diphosphate + NAD+ | cytosol | 1.17.1.2 | WP_072833532.1 | -
MOHMT: 3-methyl-2-oxobutanoate hydroxymethyltransferase | 3-Methyl-2-oxobutanoate + H2O + 5,10-Methylenetetrahydrofolate -> 2-Dehydropantoate + 5,6,7,8-Tetrahydrofolate | cytosol | 2.1.2.11 | WP_072834661.1 | -
DPR: 2-dehydropantoate 2-reductase | 2-Dehydropantoate + H+ + NADPH -> NADP+ + (R)-Pantoate | cytosol | 1.1.1.169 | - | -
NADDP: NAD diphosphatase | H2O + NAD+ -> AMP + 2 H+ + NMN | cytosol | 3.6.1.9 | WP_072836652.1 | -
NMNAT: Nicotinamide-nucleotide adenylyltransferase | ATP + H+ + NMN -> NAD+ + Diphosphate | cytosol | 2.7.7.18 | WP_072836089.1 or WP_072836506.1 | -
NADK: NAD kinase | ATP + NAD+ -> ADP + H+ + NADP+ | cytosol | 2.7.1.23 | WP_072836609.1 | -
NADS1: NAD synthase (nh3) | ATP + Deamino-NAD+ + Ammonium -> AMP + H+ + NAD+ + Diphosphate | cytosol | 6.3.1.5 | WP_072834138.1 | -
NMNR: Nmn hydrolysis | H2O + NMN -> Phosphate + N Ribosylnicotinamide C11H15N2O5 | extracellular space | 3.1.3.5 | WP_072833869.1 or WP_072835890.1 | -
NNAM: Nicotinamidase | H2O + Nicotinamide -> Nicotinate + Ammonium | cytosol | 3.5.1.19 | WP_072835650.1 | -
OCTNLL: Octanoate non-lipoylated apo domain ligase | ATP + H+ + Octanoate (n-C8:0) -> AMP + Octanoate (protein bound) + Diphosphate | cytosol | - | WP_072837206.1 | -
LIPOS: Lipoate synthase | [4Fe-4S] iron-sulfur cluster + 2 S-Adenosyl-L-methionine + H+ + NAD+ + Octanoate (protein bound) -> [2Fe-2S] iron-sulfur cluster + 2 5'-Deoxyadenosine + 2 Fe2+ + Lipoate (protein bound) + 2 L-Methionine + NADH | cytosol | - | WP_072834602.1 | -
BTS5: Biotin synthase | [2Fe-2S] iron-sulfur cluster + S-Adenosyl-L-methionine + Dethiobiotin -> [2Fe-1S] desulfurated iron-sulfur cluster + Biotin + 5'-Deoxyadenosine + H+ + L-Methionine | cytosol | - | - | -
I2FE2SR: ISC [2Fe-2S] regeneration | [2Fe-1S] desulfurated iron-sulfur cluster + IscS with bound sulfur + IscU scaffold protein -> 4 H+ + IscS sulfur acceptor protein + IscU with bound [2Fe-2S] cluster | cytosol | - | - | -
ICYSDS: ISC Cysteine desulfuration | L-Cysteine + IscS sulfur acceptor protein -> L-Alanine + IscS with bound sulfur | cytosol | - | WP_072833947.1 or WP_072835645.1 | -
I2FE2SS2: ISC [2Fe-2S] Synthesis II | FADH2 + 2 Fe2+ + 2 IscS with bound sulfur + IscU with bound [2Fe-2S] cluster -> FAD + 6 H+ + 2 IscS sulfur acceptor protein + IscU with two bound [2Fe-2S] clusters | cytosol | - | - | -
I4FE4SR: ISC [4Fe-4S] Reduction | FADH2 + 2 H+ + IscU with two bound [2Fe-2S] clusters -> FAD + IscU with bound [4Fe-4S] cluster | cytosol | - | - | -
I4FE4ST: ISC [4Fe-4S] Transfer | 4 H+ + IscU with bound [4Fe-4S] cluster -> [4Fe-4S] iron-sulfur cluster + IscU scaffold protein | cytosol | - | - | -
FESD1s: Iron-sulfur cluster damage (peroxide, spontaneous) | 2 [4Fe-4S] iron-sulfur cluster + 2 H+ + Hydrogen peroxide -> 2 [3Fe-4S] damaged iron-sulfur cluster + 2 Fe3+ + 2 H2O | cytosol | - | none (spontaneous) | -
FESR: Iron-sulfur cluster repair | [3Fe-4S] damaged iron-sulfur cluster + Fe2+ -> [4Fe-4S] iron-sulfur cluster | cytosol | - | WP_084080095.1 | -
I2FE2ST: ISC [2Fe-2S] Transfer | 4 H+ + IscU with bound [2Fe-2S] cluster -> [2Fe-2S] iron-sulfur cluster + IscU scaffold protein | cytosol | - | - | -
PYDXK: Pyridoxal kinase | ATP + Pyridoxal -> ADP + H+ + Pyridoxal 5'-phosphate | cytosol | 2.7.1.35 | - | -
RNMK: Ribosylnicotinamide kinase | ATP + N Ribosylnicotinamide C11H15N2O5 -> ADP + H+ + NMN | cytosol | 2.7.1.22 | WP_072836506.1 | -
TMK: Thiamine kinase | ATP + Thiamin -> ADP + H+ + Thiamin monophosphate | cytosol | 2.7.1.89 | - | -
TMPK: Thiamine-phosphate kinase | ATP + Thiamin monophosphate -> ADP + Thiamine diphosphate | cytosol | 2.7.4.16 | WP_072834715.1 | -

Genes: WP_072837211.1, WP_072834392.1, WP_084080275.1, WP_072834204.1, WP_072835726.1, WP_072836770.1, WP_072835364.1, WP_072835558.1, WP_072836056.1, WP_072836523.1, WP_084079747.1, WP_072834656.1, WP_072835146.1, WP_072835891.1, WP_072834119.1, WP_072835604.1, WP_072835557.1, WP_072836821.1, WP_084079757.1, WP_072835376.1, WP_072833828.1, WP_072834526.1, WP_072835716.1, WP_072834455.1, WP_072834947.1, WP_072836897.1, WP_072833532.1, WP_072835618.1, WP_072836406.1, WP_072835753.1, WP_072835862.1, WP_072833659.1, WP_072834189.1, WP_072835599.1, WP_084080095.1, WP_072835803.1, WP_072836586.1, WP_072837178.1, WP_072833992.1, WP_072835606.1, WP_072834200.1, WP_072833665.1, WP_072835600.1, WP_072835576.1, WP_072833724.1, WP_072836916.1, WP_072834847.1, WP_072835601.1, WP_072837106.1, WP_072833947.1, WP_072835645.1, WP_084079847.1, WP_072834602.1, WP_072835566.1, WP_072836492.1, WP_072834661.1, WP_072836652.1, WP_072836609.1, WP_072834138.1, WP_072836089.1, WP_072836506.1, WP_072833869.1, WP_072835890.1, WP_072835650.1, WP_072834133.1, WP_072837206.1, WP_072834655.1, WP_072835260.1, WP_072833498.1, WP_072836352.1, WP_072836346.1, WP_072837002.1, WP_072835605.1, WP_072836901.1, WP_072833508.1, WP_072835598.1, WP_072835752.1, WP_072836092.1, WP_072834403.1, WP_072836471.1, WP_072833868.1, WP_072833871.1, WP_072834715.1, WP_072836611.1, WP_072835603.1